One subsystem of AGORA2 Collinsella massiliensis An5, a genome-scale metabolic model of Collinsella massiliensis An5, version 2.01: 11 reactions and 11 genes.

1. ATP phosphoribosyltransferase, EC 2.4.2.17
   ATP + 5-Phospho-alpha-D-ribose 1-diphosphate → Diphosphate + 1-(5-Phosphoribosyl)-ATP  (cytosol)
   Genes: B5G02_RS08945 or (B5G02_RS08945 and unknown gene)

2. phosphoribosyl-ATP pyrophosphatase, EC 3.6.1.31
   H2O + 1-(5-Phosphoribosyl)-ATP → H+ + Diphosphate + 1-(5-Phosphoribosyl)-AMP  (cytosol)
   Genes: B5G02_RS08900 and B5G02_RS08895

3. phosphoribosyl-AMP cyclohydrolase, EC 3.5.4.19
   H2O + 1-(5-Phosphoribosyl)-AMP → 1-(5-Phosphoribosyl)-5-[(5-phosphoribosylamino)methylideneamino]imidazole-4-carboxamide  (cytosol)
   Genes: B5G02_RS08900 and B5G02_RS08895

4. 1-(5-phosphoribosyl)-5-[(5-phosphoribosylamino)methylideneamino)imidazole-4-carboxamide isomerase, EC 5.3.1.16
   1-(5-Phosphoribosyl)-5-[(5-phosphoribosylamino)methylideneamino]imidazole-4-carboxamide ⇌ 5-[(5-phospho-1-deoxyribulos-1-ylamino)methylideneamino]-1-(5-phosphoribosyl)imidazole-4-carboxamide  (cytosol)
   Genes: B5G02_RS08910

5. Imidazole-glycerol-3-phosphate synthase, EC 2.4.2.-
   L-glutamine + 5-[(5-phospho-1-deoxyribulos-1-ylamino)methylideneamino]-1-(5-phosphoribosyl)imidazole-4-carboxamide → 5-Amino-1-(5-Phospho-D-ribosyl)imidazole-4-carboxamide + D-erythro-1-(Imidazol-4-yl)glycerol 3-phosphate + L-glutamate + H+  (cytosol)
   Genes: B5G02_RS08915 and B5G02_RS08905

6. imidazoleglycerol-phosphate dehydratase, EC 4.2.1.19
   D-erythro-1-(Imidazol-4-yl)glycerol 3-phosphate → H2O + 3-(Imidazol-4-yl)-2-oxopropyl phosphate  (cytosol)
   Genes: B5G02_RS08920

7. Histidinol-phosphate aminotransferase (EC 2.6.1.9)
   2-Oxoglutarate + L-Histidinol phosphate ⇌ L-glutamate + 3-(Imidazol-4-yl)-2-oxopropyl phosphate  (cytosol)
   Genes: B5G02_RS08925 and unknown gene

8. histidinol-phosphatase, EC 3.1.3.15
   H2O + L-Histidinol phosphate → L-Histidinol + phosphate  (cytosol)
   Genes: B5G02_RS08890

9. L-histidinol:NAD+ oxidoreductase
   L-Histidinol + NAD+ ⇌ H+ + L-Histidinal + NADH  (cytosol)
   Genes: B5G02_RS08930

10. L-histidinal:NAD+ oxidoreductase
   H2O + L-Histidinal + NAD+ → 2 H+ + L-histidine + NADH  (cytosol)
   Genes: B5G02_RS08930

11. Imidazole Acetaldeyde Dehydrogenase, EC 1.2.1.3
   H2O + imidazole-4-acetaldehyde + NAD+ → 2 H+ + imidazol-4-ylacetate + NADH  (cytosol)
   Genes: B5G02_RS03730

Genes: B5G02_RS08945, B5G02_RS08930, B5G02_RS08890, B5G02_RS08925, B5G02_RS08915, B5G02_RS08905, B5G02_RS08920, B5G02_RS03730, B5G02_RS08900, B5G02_RS08895, B5G02_RS08910

Subsystem: Histidine metabolism